L-threonine degradation via oxydo-reductase pathway in Halomonas beimenensis

Class: Amino-acid degradation. Proteins placed by automatic annotation (unreviewed entries).

Sub-pathway: glycine from L-threonine
Step 1 of 2: L-threonine 3-dehydrogenase (EC 1.1.1.103). Genes: tdh (BEI_1122, A0A291P5H2)
  L-threonine + NAD(+) = (2S)-2-amino-3-oxobutanoate + NADH + H(+) [RHEA:13161]
Step 2 of 2: glycine C-acetyltransferase (EC 2.3.1.29). Genes: kbl (BEI_1123, A0A291P5E5)
  glycine + acetyl-CoA = (2S)-2-amino-3-oxobutanoate + CoA [RHEA:20736]
